Organism: Pseudofrankia inefficax. Proteins placed by automatic annotation (unreviewed entries).

Member: glycerol-3-phosphate dehydrogenase [NAD(P)(+)] (EC 1.1.1.94); glycerol-3-phosphate dehydrogenase (NAD(+)) (EC 1.1.1.8). Genes: gpsA (FraEuI1c_1044, E3IZY1)
  sn-glycerol 3-phosphate + NAD(+) = dihydroxyacetone phosphate + NADH + H(+) [RHEA:11092]
  sn-glycerol 3-phosphate + NADP(+) = dihydroxyacetone phosphate + NADPH + H(+) [RHEA:11096]

Pathway: glycerophospholipid metabolism (membrane lipid metabolism) in Pseudofrankia inefficax.
